Methylglyoxal degradation in Qipengyuania oceanensis

Class: Secondary metabolite metabolism. Proteins placed by automatic annotation (unreviewed entries).

Sub-pathway: (R)-lactate from methylglyoxal
Step 2 of 2: hydroxyacylglutathione hydrolase (EC 3.1.2.6). Genes: gloB (GRI48_02800, A0A844YDA4)
  an S-(2-hydroxyacyl)glutathione + H2O = a 2-hydroxy carboxylate + glutathione + H(+) [RHEA:21864]
